N(7)-methylguanine-tRNA biosynthesis in Streptomyces nanshensis

Class: tRNA modification. Proteins placed by automatic annotation (unreviewed entries).

Member: tRNA (guanine(46)-N(7))-methyltransferase (EC 2.1.1.33). Genes: trmB (AN218_32190, A0A1E7KJB6), trmB (AN221_09300, A0A1E7LXC2)
  guanosine(46) in tRNA + S-adenosyl-L-methionine = N(7)-methylguanosine(46) in tRNA + S-adenosyl-L-homocysteine [RHEA:42708]
